Organism: Massilia psychrophila. Proteins placed by automatic annotation (unreviewed entries).

Sub-pathway: L-histidine from 5-phospho-alpha-D-ribose 1-diphosphate
Step 1 of 9: ATP phosphoribosyltransferase (EC 2.4.2.17). Genes: hisG (CR103_06495, A0A2G8T3D6)
  1-(5-phospho-beta-D-ribosyl)-ATP + diphosphate = 5-phospho-alpha-D-ribose 1-diphosphate + ATP [RHEA:18473]
Step 2 of 9: phosphoribosyl-ATP diphosphatase (EC 3.6.1.31). Genes: hisE (CR103_06540, A0A2G8T3D3)
  1-(5-phospho-beta-D-ribosyl)-ATP + H2O = 1-(5-phospho-beta-D-ribosyl)-5'-AMP + diphosphate + H(+) [RHEA:22828]
Step 3 of 9: phosphoribosyl-AMP cyclohydrolase (EC 3.5.4.19); phosphoribosyl-ATP diphosphatase (EC 3.6.1.31). Genes: hisI (CR103_06535, A0A2G8T3I0)
  1-(5-phospho-beta-D-ribosyl)-5'-AMP + H2O = 1-(5-phospho-beta-D-ribosyl)-5-[(5-phospho-beta-D-ribosylamino)methylideneamino]imidazole-4-carboxamide [RHEA:20049]
  1-(5-phospho-beta-D-ribosyl)-ATP + H2O = 1-(5-phospho-beta-D-ribosyl)-5'-AMP + diphosphate + H(+) [RHEA:22828]
Step 4 of 9: 1-(5-phosphoribosyl)-5-[(5-phosphoribosylamino)methylideneamino]imidazole-4-carboxamide isomerase (EC 5.3.1.16). Genes: hisA (CR103_06525, A0A2G8T3D0)
  1-(5-phospho-beta-D-ribosyl)-5-[(5-phospho-beta-D-ribosylamino)methylideneamino]imidazole-4-carboxamide = 5-[(5-phospho-1-deoxy-D-ribulos-1-ylimino)methylamino]-1-(5-phospho-beta-D-ribosyl)imidazole-4-carboxamide [RHEA:15469]
Step 5 of 9: imidazole glycerol-phosphate synthase (EC 4.3.2.10). Genes: hisF (CR103_06530, A0A2G8T4G2)
  5-[(5-phospho-1-deoxy-D-ribulos-1-ylimino)methylamino]-1-(5-phospho-beta-D-ribosyl)imidazole-4-carboxamide + L-glutamine = D-erythro-1-(imidazol-4-yl)glycerol 3-phosphate + 5-amino-1-(5-phospho-beta-D-ribosyl)imidazole-4-carboxamide + L-glutamate + H(+) [RHEA:24793]
Step 5 of 9: imidazole glycerol-phosphate synthase (EC 4.3.2.10); glutaminase (EC 3.5.1.2). Genes: hisH (CR103_06520, A0A2G8T3C9)
  5-[(5-phospho-1-deoxy-D-ribulos-1-ylimino)methylamino]-1-(5-phospho-beta-D-ribosyl)imidazole-4-carboxamide + L-glutamine = D-erythro-1-(imidazol-4-yl)glycerol 3-phosphate + 5-amino-1-(5-phospho-beta-D-ribosyl)imidazole-4-carboxamide + L-glutamate + H(+) [RHEA:24793]
  L-glutamine + H2O = L-glutamate + NH4(+) [RHEA:15889]
Step 6 of 9: imidazoleglycerol-phosphate dehydratase (EC 4.2.1.19). Genes: hisB (CR103_06515, A0A2G8T3D2)
  D-erythro-1-(imidazol-4-yl)glycerol 3-phosphate = 3-(imidazol-4-yl)-2-oxopropyl phosphate + H2O [RHEA:11040]
Step 7 of 9: histidinol-phosphate transaminase (EC 2.6.1.9). Genes: hisC (CR103_06510, A0A2G8T3G0), hisC (CR103_03295, A0A2G8T553)
  L-histidinol phosphate + 2-oxoglutarate = 3-(imidazol-4-yl)-2-oxopropyl phosphate + L-glutamate [RHEA:23744]
Step 9 of 9: histidinol dehydrogenase (EC 1.1.1.23). Genes: hisD (CR103_06500, A0A2G8T3H4)
  L-histidinol + 2 NAD(+) + H2O = L-histidine + 2 NADH + 3 H(+) [RHEA:20641]

Not placed at a step:
Other members. Genes: hisZ (CR103_06220, A0A2G8T3Y0)

Pathway: L-histidine biosynthesis (amino-acid biosynthesis) in Massilia psychrophila.
